Organism: Oryza glaberrima

Inferred computationally, by protein orthology, from the curated rice pathway; names of forms and residue numbers follow that pathway's proteins.

Steps (the source gives no order; links and order are inferred where one step's product is used by another):

Reaction 1: Influx of Al3+
Equation: Al3+ [extracellular region] → Al3+ [cytosol]
Catalysed by: LOC127763568 [plasma membrane], aluminum ion transmembrane transporter activity
Where:
  Al3+ = aluminium(3+)
Followed by: step 2

Reaction 2: Sequesteration of Al
Equation: Al3+ [cytosol] → Al3+ [plant-type vacuole lumen]
Catalysed by: ORGLA03G0316200 [plant-type vacuole membrane], ABC-type transporter activity

Reaction 3: Efflux of UDP-Glucose
Equation: UDP-Glc [cytosol] → UDP-Glc [extracellular region]
Catalysed by: STAR1:STAR2 [plasma membrane], UDP-glucose transmembrane transporter activity
Where:
  UDP-Glc = UDP-alpha-D-glucose(2-)
  STAR1:STAR2 = complex of LOC127775805, LOC127775161

Reaction 4: Influx of Mg++
Equation: Mg2+ [extracellular region] → Mg2+ [cytosol]
Catalysed by: LOC127781381 [plasma membrane], magnesium ion transmembrane transporter activity

Reaction 5: Chelation of Al by peptide
Equation: ORGLA01G0046900 [plasma membrane] + Al3+ [extracellular region] → CDT3:Al [plasma membrane]
Where:
  CDT3:Al = complex of ORGLA01G0046900, Al3+

Reaction 6: Efflux of citrate
Equation: CIT [cytosol] → CIT [extracellular region]
Catalysed by: LOC127753047 [plasma membrane], citrate transmembrane transporter activity
Where:
  CIT = citrate(3-)

Members (7): LOC127753047, LOC127763568, LOC127775161, LOC127775805, LOC127781381, ORGLA01G0046900, ORGLA03G0316200

Pathway: Response to Aluminum stress
Plant Reactome R-OGL-9639136; GO: response to aluminum ion (GO:0010044)

Parent pathway: Response to heavy metals